Photosynthesis > calvin cycle > ribulose-1,5-bisphosphat carboxylase/oxygenase (RuBisCo) activity > RuBisCo assembly > auxiliary co-chaperone (CPN10)
Sequoiadendron giganteum, MapMan bin assignment (PLAZA 5.0)

Identifier: 1.2.1.2.3
Parent bin: Photosynthesis > calvin cycle > ribulose-1,5-bisphosphat carboxylase/oxygenase (RuBisCo) activity > RuBisCo assembly

Genes assigned to this bin (1):
- SEGI_24977
